Organism: Pseudazoarcus pumilus SY39, genome GCF_002872475.1 (Betaproteobacteria); 5 of 13 orthologous groups of one pathway present.

- PanB, Ketopantoate hydroxymethyltransferase (COG0413; EC 2.1.2.11): C0099_RS05545 (WP_102246521.1, 271 aa)
- PanC, Pantothenate synthetase (pantoate--beta-alanine ligase, AMP-forming) (COG0414; EC 6.3.2.1): C0099_RS05540 (WP_102246520.1, 275 aa)
- CoaBC, Phosphopantothenoylcysteine synthetase (COG0452; EC 4.1.1.36;EC 6.3.2.5): C0099_RS11320 (WP_102247513.1, 396 aa)
- CoaD, Phosphopantetheine adenylyltransferase (COG0669; EC 2.7.7.3): C0099_RS04830 (WP_102246391.1, 164 aa)
- CoaE, Dephospho-CoA kinase (COG0237; EC 2.7.1.24): C0099_RS04700 (WP_102246367.1, 207 aa)
Not found in this genome: PanE (COG1893), PanD (COG0853), GadA (COG0076), aPPS (COG1701), CoaA (COG1072), PanK (COG5146), PoK (COG1829), CAB4 (COG1019)

Pathway or system: Pantothenate/CoA biosynthesis.
